A KEGG organism pathway
Organism: Serpentinimonas maccroryi (Prokaryotes > Bacteria > Betaproteobacteria > Serpentinimonas)
Genes are placed on KEGG's reference pathway by orthology. The organism may not use every step.

[Interactions and regulation (reference wiring, genes placed by orthology)]
  beta-Lactam antibiotics inhibits SMCB_1888 [mrcA], SMCB_1730 [mrdA], SMCB_2028 [ftsI] and the complex of SMCB_1821 [acrB] + SMCB_1820 [acrA] + SMCB_0341 [tolC]/SMCB_1822 [oprM].
  beta-Lactam antibiotics indirectly activates SMCB_0218 [ampG].
  SMCB_0218 [ampG] indirectly activates SMCB_1671 [nagZ].

[Genes]
  SMCB_0218: permease of the major facilitator superfamily [K08218]
  SMCB_1671: beta-glucosidase-related glycosidase [K01207; EC 3.2.1.52]
  SMCB_1820: membrane-fusion protein [K03585]
  SMCB_1821: cation/multidrug efflux pump [K18138]
  SMCB_1822: outer membrane protein [K18139]
  SMCB_0341: outer membrane protein [K12340]
  SMCB_1888: membrane carboxypeptidase/penicillin-binding protein [K05366; EC 2.4.99.28, 3.4.16.4]
  SMCB_1730: cell division protein FtsI/penicillin-binding protein 2 [K05515; EC 3.4.16.4]
  SMCB_2028: cell division protein FtsI/penicillin-binding protein 2 [K03587; EC 3.4.16.4]

Name of this pathway: beta-Lactam resistance - Serpentinimonas maccroryi
KEGG pathway cbab01501
Class: Human Diseases > Drug resistance: antimicrobial
